Transport, periplasmatic in Bacteroides gallinarum DSM 18171 JCM 13658 (part 1 of 3)
Subsystem of AGORA2 Bacteroides gallinarum DSM 18171 JCM 13658, a genome-scale metabolic model of Bacteroides gallinarum DSM 18171 JCM 13658, version 2.01. It holds 537 reactions.

- 1,2-Diacyl-sn-glycerol (dioctadecanoyl, n-C18:0) [extracellular space] <-> 1,2-Diacyl-sn-glycerol (dioctadecanoyl, n-C18:0) [periplasm]. 1,2-Diacyl-sn-glycerol (dioctadecanoyl, n-C18:0) diffusion extracellular to periplasm, no gene assigned.
- 1,2-Diacyl-sn-glycerol (dioctadecanoyl, n-C18:0) [periplasm] -> 1,2-Diacyl-sn-glycerol (dioctadecanoyl, n-C18:0) [cytosol]. 1,2 diacylglycerol transport (extracellular to cytoplasm, n-C18:0), periplasmatic, no gene assigned.
- (S)-propane-1,2-diol [extracellular space] <-> (S)-propane-1,2-diol [periplasm]. (S)-propane-1,2-diol diffusion extracellular to periplasm, no gene assigned.
- (S)-propane-1,2-diol [periplasm] <-> (S)-propane-1,2-diol [cytosol]. S-Propane-1,2-diol facilitated transport, periplasmatic, no gene assigned.
- 1-hydroxy S-ibuprofen-glucuronide [extracellular space] <-> 1-hydroxy S-ibuprofen-glucuronide [periplasm]. 1-hydroxy S-ibuprofen-glucuronide diffusion extracellular to periplasm, no gene assigned.
- 1-hydroxy S-ibuprofen [extracellular space] <-> 1-hydroxy S-ibuprofen [periplasm]. 1-hydroxy S-ibuprofen diffusion extracellular to periplasm, no gene assigned.
- 1-OH-midazolam-glucuronide [extracellular space] <-> 1-OH-midazolam-glucuronide [periplasm]. 1-OH-midazolam-glucuronide diffusion extracellular to periplasm, no gene assigned.
- 1-OH-midazolam [extracellular space] <-> 1-OH-midazolam [periplasm]. 1-OH-midazolam diffusion extracellular to periplasm, no gene assigned.
- meso-2,6-Diaminoheptanedioate [extracellular space] <-> meso-2,6-Diaminoheptanedioate [periplasm]. meso-2,6-Diaminoheptanedioate diffusion extracellular to periplasm, no gene assigned.
- meso-2,6-Diaminoheptanedioate [periplasm] + H+ [periplasm] <-> meso-2,6-Diaminoheptanedioate [cytosol] + H+ [cytosol]. meso-2,6-Diaminoheptanedioate transport via proton symport, reversible, periplasmatic, no gene assigned.
- 2-hydroxy-atorvastatin-acyl-glucuronide [extracellular space] <-> 2-hydroxy-atorvastatin-acyl-glucuronide [periplasm]. 2-hydroxy-atorvastatin-acyl-glucuronide diffusion extracellular to periplasm, no gene assigned.
- 2-hydroxy-atorvastatin-acid / ortho-hydroxy-atorvastatin acid [extracellular space] <-> 2-hydroxy-atorvastatin-acid / ortho-hydroxy-atorvastatin acid [periplasm]. 2-hydroxy-atorvastatin-acid / ortho-hydroxy-atorvastatin acid diffusion extracellular to periplasm, no gene assigned.
- 2-hydroxy-atorvastatin-lactone-glucuronide [extracellular space] <-> 2-hydroxy-atorvastatin-lactone-glucuronide [periplasm]. 2-hydroxy-atorvastatin-lactone-glucuronide diffusion extracellular to periplasm, no gene assigned.
- 2-hydroxy-atorvastatin-lactone / ortho-hydroxy-atorvastatin lactone [extracellular space] <-> 2-hydroxy-atorvastatin-lactone / ortho-hydroxy-atorvastatin lactone [periplasm]. 2-hydroxy-atorvastatin-lactone / ortho-hydroxy-atorvastatin lactone diffusion extracellular to periplasm, no gene assigned.
- 2-hydroxy S-ibuprofen-glucuronide [extracellular space] <-> 2-hydroxy S-ibuprofen-glucuronide [periplasm]. 2-hydroxy S-ibuprofen-glucuronide diffusion extracellular to periplasm, no gene assigned.
- 2-hydroxy-S-ibuprofen [extracellular space] <-> 2-hydroxy-S-ibuprofen [periplasm]. 2-hydroxy-S-ibuprofen diffusion extracellular to periplasm, no gene assigned.
- 2-Hydroxy Carbamazepine Glucuronide [extracellular space] <-> 2-Hydroxy Carbamazepine Glucuronide [periplasm]. 2-Hydroxy Carbamazepine Glucuronide diffusion extracellular to periplasm, no gene assigned.
- 2-Hydroxycarbamazepine [extracellular space] <-> 2-Hydroxycarbamazepine [periplasm]. 2-Hydroxycarbamazepine diffusion extracellular to periplasm, no gene assigned.
- 2-Hydroxymetronidazole Glucuronide [extracellular space] <-> 2-Hydroxymetronidazole Glucuronide [periplasm]. 2-Hydroxymetronidazole Glucuronide diffusion extracellular to periplasm, no gene assigned.
- 2-Hydroxymetronidazole [extracellular space] <-> 2-Hydroxymetronidazole [periplasm]. 2-Hydroxymetronidazole diffusion extracellular to periplasm, no gene assigned.
- 3-hydroxy S-ibuprofen-glucuronide [extracellular space] <-> 3-hydroxy S-ibuprofen-glucuronide [periplasm]. 3-hydroxy S-ibuprofen-glucuronide diffusion extracellular to periplasm, no gene assigned.
- 3-hydroxy S-ibuprofen [extracellular space] <-> 3-hydroxy S-ibuprofen [periplasm]. 3-hydroxy S-ibuprofen diffusion extracellular to periplasm, no gene assigned.
- 3-methoxy-acetaminophen [extracellular space] <-> 3-methoxy-acetaminophen [periplasm]. 3-methoxy-acetaminophen diffusion extracellular to periplasm, no gene assigned.
- 3-Hydroxy Carbamazepine Glucuronide [extracellular space] <-> 3-Hydroxy Carbamazepine Glucuronide [periplasm]. 3-Hydroxy Carbamazepine Glucuronide diffusion extracellular to periplasm, no gene assigned.
- 3-Hydroxycarbamazepine [extracellular space] <-> 3-Hydroxycarbamazepine [periplasm]. 3-Hydroxycarbamazepine diffusion extracellular to periplasm, no gene assigned.
- 3-Hydroxydesloratadine Glucuronide [extracellular space] <-> 3-Hydroxydesloratadine Glucuronide [periplasm]. 3-Hydroxydesloratadine Glucuronide diffusion extracellular to periplasm, no gene assigned.
- 3-Hydroxydesloratadine [extracellular space] <-> 3-Hydroxydesloratadine [periplasm]. 3-Hydroxydesloratadine diffusion extracellular to periplasm, no gene assigned.
- 3-Hydroxy N-Desethylamiodarone Glucuronide (3-Hydroxy_MDEA_Glc) (M15) [extracellular space] <-> 3-Hydroxy N-Desethylamiodarone Glucuronide (3-Hydroxy_MDEA_Glc) (M15) [periplasm]. 3-Hydroxy N-Desethylamiodarone Glucuronide (3-Hydroxy_MDEA_Glc) (M15) diffusion extracellular to periplasm, no gene assigned.
- 3-Hydroxy N-Desethylamiodarone (3-Hydroxy_MDEA) (M8) [extracellular space] <-> 3-Hydroxy N-Desethylamiodarone (3-Hydroxy_MDEA) (M8) [periplasm]. 3-Hydroxy N-Desethylamiodarone (3-Hydroxy_MDEA) (M8) diffusion extracellular to periplasm, no gene assigned.
- 3-Hydroxymorphinan O-Glucuronide [extracellular space] <-> 3-Hydroxymorphinan O-Glucuronide [periplasm]. 3-Hydroxymorphinan O-Glucuronide diffusion extracellular to periplasm, no gene assigned.
- 3-Hydroxymorphinan [extracellular space] <-> 3-Hydroxymorphinan [periplasm]. 3-Hydroxymorphinan diffusion extracellular to periplasm, no gene assigned.
- 4-Dehydroxytempol 1-O-Glucuronide [extracellular space] <-> 4-Dehydroxytempol 1-O-Glucuronide [periplasm]. 4-Dehydroxytempol 1-O-Glucuronide diffusion extracellular to periplasm, no gene assigned.
- 4-Dehydroxytempol [extracellular space] <-> 4-Dehydroxytempol [periplasm]. 4-Dehydroxytempol diffusion extracellular to periplasm, no gene assigned.
- 4-hydroxybenzoate [extracellular space] <-> 4-hydroxybenzoate [periplasm]. 4-hydroxybenzoate diffusion extracellular to periplasm, no gene assigned.
- 4-hydroxybenzoate [periplasm] + H+ [periplasm] <-> 4-hydroxybenzoate [cytosol] + H+ [cytosol]. 4-Hydroxybenzoate transport via proton symport, periplasmatic, no gene assigned.
- 4-OH-midazolam-glucuronide [extracellular space] <-> 4-OH-midazolam-glucuronide [periplasm]. 4-OH-midazolam-glucuronide diffusion extracellular to periplasm, no gene assigned.
- 4-OH-midazolam [extracellular space] <-> 4-OH-midazolam [periplasm]. 4-OH-midazolam diffusion extracellular to periplasm, no gene assigned.
- 4-Hydroxydiclofenac Glucuronide [extracellular space] <-> 4-Hydroxydiclofenac Glucuronide [periplasm]. 4-Hydroxydiclofenac Glucuronide diffusion extracellular to periplasm, no gene assigned.
- 4-Hydroxydiclofenac [extracellular space] <-> 4-Hydroxydiclofenac [periplasm]. 4-Hydroxydiclofenac diffusion extracellular to periplasm, no gene assigned.
- 4-Hydroxybenzyl Ketoprofen Glucuronide [extracellular space] <-> 4-Hydroxybenzyl Ketoprofen Glucuronide [periplasm]. 4-Hydroxybenzyl Ketoprofen Glucuronide diffusion extracellular to periplasm, no gene assigned.
- 4-Hydroxybenzyl Ketoprofen [extracellular space] <-> 4-Hydroxybenzyl Ketoprofen [periplasm]. 4-Hydroxybenzyl Ketoprofen diffusion extracellular to periplasm, no gene assigned.
- 4-Hydroxy Levamisole Glucuronide [extracellular space] <-> 4-Hydroxy Levamisole Glucuronide [periplasm]. 4-Hydroxy Levamisole Glucuronide diffusion extracellular to periplasm, no gene assigned.
- 4-Hydroxy Levamisole (M1) [extracellular space] <-> 4-Hydroxy Levamisole (M1) [periplasm]. 4-Hydroxy Levamisole (M1) diffusion extracellular to periplasm, no gene assigned.
- 4-Hydroxymethamphetamine Glucuronide [extracellular space] <-> 4-Hydroxymethamphetamine Glucuronide [periplasm]. 4-Hydroxymethamphetamine Glucuronide diffusion extracellular to periplasm, no gene assigned.
- 4-Hydroxymethamphetamine [extracellular space] <-> 4-Hydroxymethamphetamine [periplasm]. 4-Hydroxymethamphetamine diffusion extracellular to periplasm, no gene assigned.
- 4-Hydroxypropranolol Glucuronide [extracellular space] <-> 4-Hydroxypropranolol Glucuronide [periplasm]. 4-Hydroxypropranolol Glucuronide diffusion extracellular to periplasm, no gene assigned.
- 4-Hydroxypropanolol [extracellular space] <-> 4-Hydroxypropanolol [periplasm]. 4-Hydroxypropanolol diffusion extracellular to periplasm, no gene assigned.
- 4-Hydroxy Triazolam Glucuronide [extracellular space] <-> 4-Hydroxy Triazolam Glucuronide [periplasm]. 4-Hydroxy Triazolam Glucuronide diffusion extracellular to periplasm, no gene assigned.
- 4-Hydroxytriazolam [extracellular space] <-> 4-Hydroxytriazolam [periplasm]. 4-Hydroxytriazolam diffusion extracellular to periplasm, no gene assigned.
- 4-Hydroxyvoriconazole Glucuronide [extracellular space] <-> 4-Hydroxyvoriconazole Glucuronide [periplasm]. 4-Hydroxyvoriconazole Glucuronide diffusion extracellular to periplasm, no gene assigned.
- 4-Hydroxyvoriconazole [extracellular space] <-> 4-Hydroxyvoriconazole [periplasm]. 4-Hydroxyvoriconazole diffusion extracellular to periplasm, no gene assigned.
- 5-hydroxy-fluvastatin-glucuronide [extracellular space] <-> 5-hydroxy-fluvastatin-glucuronide [periplasm]. 5-hydroxy-fluvastatin-glucuronide diffusion extracellular to periplasm, no gene assigned.
- 5-hydroxy-fluvastatin [extracellular space] <-> 5-hydroxy-fluvastatin [periplasm]. 5-hydroxy-fluvastatin diffusion extracellular to periplasm, no gene assigned.
- 5-Hydroxy-Sulfapyridine-O-Glucuronide [extracellular space] <-> 5-Hydroxy-Sulfapyridine-O-Glucuronide [periplasm]. 5-Hydroxy-Sulfapyridine-O-Glucuronide diffusion extracellular to periplasm, no gene assigned.
- 5-Hydroxy-Sulfapyridine [extracellular space] <-> 5-Hydroxy-Sulfapyridine [periplasm]. 5-Hydroxy-Sulfapyridine diffusion extracellular to periplasm, no gene assigned.
- 6-beta-OH-gliclazide-glucuronide [extracellular space] <-> 6-beta-OH-gliclazide-glucuronide [periplasm]. 6-beta-OH-gliclazide-glucuronide diffusion extracellular to periplasm, no gene assigned.
- 6-beta-OH-gliclazide [extracellular space] <-> 6-beta-OH-gliclazide [periplasm]. 6-beta-OH-gliclazide diffusion extracellular to periplasm, no gene assigned.
- 6-hydroxy-fluvastatin-glucuronide [extracellular space] <-> 6-hydroxy-fluvastatin-glucuronide [periplasm]. 6-hydroxy-fluvastatin-glucuronide diffusion extracellular to periplasm, no gene assigned.
- 6-hydroxy-fluvastatin [extracellular space] <-> 6-hydroxy-fluvastatin [periplasm]. 6-hydroxy-fluvastatin diffusion extracellular to periplasm, no gene assigned.
- 7-beta-OH-gliclazide-glucuronide [extracellular space] <-> 7-beta-OH-gliclazide-glucuronide [periplasm]. 7-beta-OH-gliclazide-glucuronide diffusion extracellular to periplasm, no gene assigned.
- 7-beta-OH-gliclazide [extracellular space] <-> 7-beta-OH-gliclazide [periplasm]. 7-beta-OH-gliclazide diffusion extracellular to periplasm, no gene assigned.
- 7-hydroxy-Efavirenz Glucuronide [extracellular space] <-> 7-hydroxy-Efavirenz Glucuronide [periplasm]. 7-hydroxy-Efavirenz Glucuronide diffusion extracellular to periplasm, no gene assigned.
- 7-hydroxy-Efavirenz [extracellular space] <-> 7-hydroxy-Efavirenz [periplasm]. 7-hydroxy-Efavirenz diffusion extracellular to periplasm, no gene assigned.
- 8,14-Dihydroxyefavirenz Glucuronide [extracellular space] <-> 8,14-Dihydroxyefavirenz Glucuronide [periplasm]. 8,14-Dihydroxyefavirenz Glucuronide diffusion extracellular to periplasm, no gene assigned.
- 8,14-Dihydroxyefavirenz [extracellular space] <-> 8,14-Dihydroxyefavirenz [periplasm]. 8,14-Dihydroxyefavirenz diffusion extracellular to periplasm, no gene assigned.
- 8-hydroxy-Efavirenz Glucuronide [extracellular space] <-> 8-hydroxy-Efavirenz Glucuronide [periplasm]. 8-hydroxy-Efavirenz Glucuronide diffusion extracellular to periplasm, no gene assigned.
- 8-hydroxy-Efavirenz [extracellular space] <-> 8-hydroxy-Efavirenz [periplasm]. 8-hydroxy-Efavirenz diffusion extracellular to periplasm, no gene assigned.
- Acetaminophen glucuronide [extracellular space] <-> Acetaminophen glucuronide [periplasm]. Acetaminophen glucuronide diffusion extracellular to periplasm, no gene assigned.
- Acetaminophen Glucuronide [extracellular space] <-> Acetaminophen Glucuronide [periplasm]. Acetaminophen Glucuronide diffusion extracellular to periplasm, no gene assigned.
- acetaminophen/ paracetamol [extracellular space] <-> acetaminophen/ paracetamol [periplasm]. acetaminophen/ paracetamol diffusion extracellular to periplasm, no gene assigned.
- Acetyl 4-Aminobenzoylglycine Glucuronide [extracellular space] <-> Acetyl 4-Aminobenzoylglycine Glucuronide [periplasm]. Acetyl 4-Aminobenzoylglycine Glucuronide diffusion extracellular to periplasm, no gene assigned.
- Acetyl 4-Aminobenzoylglycine [extracellular space] <-> Acetyl 4-Aminobenzoylglycine [periplasm]. Acetyl 4-Aminobenzoylglycine diffusion extracellular to periplasm, no gene assigned.
- Acetate [extracellular space] <-> Acetate [periplasm]. acetate diffusion extracellular to periplasm, no gene assigned.
- Acetate [periplasm] <-> Acetate [cytosol]. acetate transporter, periplasmatic, no gene assigned.
- Adenosine [extracellular space] <-> Adenosine [periplasm]. Adenosine diffusion extracellular to periplasm, no gene assigned.
- Adenosine [periplasm] + H+ [periplasm] <-> Adenosine [cytosol] + H+ [cytosol]. Adenosine Transport Cnt3, periplasmatic, no gene assigned.
- Adenosylcobalamin [extracellular space] <-> Adenosylcobalamin [periplasm]. Adenosylcobalamin diffusion extracellular to periplasm, no gene assigned.
- Adenosylcobalamin [periplasm] + ATP [cytosol] + H2O [cytosol] -> Adenosylcobalamin [cytosol] + ADP [cytosol] + H+ [cytosol] + phosphate [cytosol]. Adenosylcobalamin transport via ABC system, periplasmatic, no gene assigned.
- 4-Hydroxyalprazolam Glucuronide [extracellular space] <-> 4-Hydroxyalprazolam Glucuronide [periplasm]. 4-Hydroxyalprazolam Glucuronide diffusion extracellular to periplasm, no gene assigned.
- 4-Hydroxyalprazolam [extracellular space] <-> 4-Hydroxyalprazolam [periplasm]. 4-Hydroxyalprazolam diffusion extracellular to periplasm, no gene assigned.
- Alpha-Hydroxyalprazolam Glucuronide [extracellular space] <-> Alpha-Hydroxyalprazolam Glucuronide [periplasm]. Alpha-Hydroxyalprazolam Glucuronide diffusion extracellular to periplasm, no gene assigned.
- Alpha-Hydroxyalprazolam [extracellular space] <-> Alpha-Hydroxyalprazolam [periplasm]. Alpha-Hydroxyalprazolam diffusion extracellular to periplasm, no gene assigned.
- Desmethylalfentanil Glucuronide (AM14 Glucuronide) [extracellular space] <-> Desmethylalfentanil Glucuronide (AM14 Glucuronide) [periplasm]. Desmethylalfentanil Glucuronide (AM14 Glucuronide) diffusion extracellular to periplasm, no gene assigned.
- Desmethylalfentanil (AM14) [extracellular space] <-> Desmethylalfentanil (AM14) [periplasm]. Desmethylalfentanil (AM14) diffusion extracellular to periplasm, no gene assigned.
- AM1c (cyclosporine) [extracellular space] <-> AM1c (cyclosporine) [periplasm]. AM1c (cyclosporine) diffusion extracellular to periplasm, no gene assigned.
- AM1c-glucuronide (cyclosporine) [extracellular space] <-> AM1c-glucuronide (cyclosporine) [periplasm]. AM1c-glucuronide (cyclosporine) diffusion extracellular to periplasm, no gene assigned.
- N-(4-Hydroxyphenyl)Propanamide Glucuronide (AM5 Glucuronide) [extracellular space] <-> N-(4-Hydroxyphenyl)Propanamide Glucuronide (AM5 Glucuronide) [periplasm]. N-(4-Hydroxyphenyl)Propanamide Glucuronide (AM5 Glucuronide) diffusion extracellular to periplasm, no gene assigned.
- N-(4-Hydroxyphenyl)Propanamide (AM5) [extracellular space] <-> N-(4-Hydroxyphenyl)Propanamide (AM5) [periplasm]. N-(4-Hydroxyphenyl)Propanamide (AM5) diffusion extracellular to periplasm, no gene assigned.
- Desmethylnoralfentanil Glucuronide (AM6 Glucuronide) [extracellular space] <-> Desmethylnoralfentanil Glucuronide (AM6 Glucuronide) [periplasm]. Desmethylnoralfentanil Glucuronide (AM6 Glucuronide) diffusion extracellular to periplasm, no gene assigned.
- Desmethylnoralfentanil (AM6) [extracellular space] <-> Desmethylnoralfentanil (AM6) [periplasm]. Desmethylnoralfentanil (AM6) diffusion extracellular to periplasm, no gene assigned.
- Carboxylamiodarone Glucuronide (M19) [extracellular space] <-> Carboxylamiodarone Glucuronide (M19) [periplasm]. Carboxylamiodarone Glucuronide (M19) diffusion extracellular to periplasm, no gene assigned.
- Carboxylamiodarone (M12) [extracellular space] <-> Carboxylamiodarone (M12) [periplasm]. Carboxylamiodarone (M12) diffusion extracellular to periplasm, no gene assigned.
- Amiodarone Glucuronide (M16) [extracellular space] <-> Amiodarone Glucuronide (M16) [periplasm]. Amiodarone Glucuronide (M16) diffusion extracellular to periplasm, no gene assigned.
- Amiodarone [extracellular space] <-> Amiodarone [periplasm]. Amiodarone diffusion extracellular to periplasm, no gene assigned.
- Amantadine M6 Glucuronide [extracellular space] <-> Amantadine M6 Glucuronide [periplasm]. Amantadine M6 Glucuronide diffusion extracellular to periplasm, no gene assigned.
- Oxidation Product Of M3 M6 [extracellular space] <-> Oxidation Product Of M3 M6 [periplasm]. Oxidation Product Of M3 M6 diffusion extracellular to periplasm, no gene assigned.
- 4-Aminobenzoylglycine Glucuronide [extracellular space] <-> 4-Aminobenzoylglycine Glucuronide [periplasm]. 4-Aminobenzoylglycine Glucuronide diffusion extracellular to periplasm, no gene assigned.
- 4-Aminobenzoylglycine [extracellular space] <-> 4-Aminobenzoylglycine [periplasm]. 4-Aminobenzoylglycine diffusion extracellular to periplasm, no gene assigned.
- Arabinotriose [extracellular space] <-> Arabinotriose [periplasm]. Arabinotriose diffusion extracellular to periplasm, no gene assigned.
- D-Arabinose [extracellular space] <-> D-Arabinose [periplasm]. D-Arabinose diffusion extracellular to periplasm, no gene assigned.
- D-Arabinose [periplasm] + ATP [cytosol] + H2O [cytosol] -> ADP [cytosol] + D-Arabinose [cytosol] + H+ [cytosol] + phosphate [cytosol]. L-arabinose transport via ABC system, periplasmatic, no gene assigned.
- L-arabinose [extracellular space] <-> L-arabinose [periplasm]. L-arabinose diffusion extracellular to periplasm, no gene assigned.
- L-arginine [extracellular space] <-> L-arginine [periplasm]. L-arginine diffusion extracellular to periplasm, no gene assigned.
- L-arginine [periplasm] + H+ [periplasm] -> L-arginine [cytosol] + H+ [cytosol]. L arginine transport in via proton symport, periplasmatic, no gene assigned.
- Arsenobetaine [extracellular space] <-> Arsenobetaine [periplasm]. Arsenobetaine diffusion extracellular to periplasm, no gene assigned.
- Arsenobetaine [periplasm] + ATP [cytosol] + H2O [cytosol] -> ADP [cytosol] + Arsenobetaine [cytosol] + H+ [cytosol] + phosphate [cytosol]. arsenobetaine transport in via ABC system, periplasmatic, no gene assigned.
- atorvastatin-acid [extracellular space] <-> atorvastatin-acid [periplasm]. atorvastatin-acid diffusion extracellular to periplasm, no gene assigned.
- atorvastatin-acyl-glucuronide / G2 [extracellular space] <-> atorvastatin-acyl-glucuronide / G2 [periplasm]. atorvastatin-acyl-glucuronide / G2 diffusion extracellular to periplasm, no gene assigned.
- atorvastatin-ether-glucuronide -G1 [extracellular space] <-> atorvastatin-ether-glucuronide -G1 [periplasm]. atorvastatin-ether-glucuronide -G1 diffusion extracellular to periplasm, no gene assigned.
- atorvastatin-lactone-ether-glucuronide / G3 [extracellular space] <-> atorvastatin-lactone-ether-glucuronide / G3 [periplasm]. atorvastatin-lactone-ether-glucuronide / G3 diffusion extracellular to periplasm, no gene assigned.
- atorvastatin-lactone [extracellular space] <-> atorvastatin-lactone [periplasm]. atorvastatin-lactone diffusion extracellular to periplasm, no gene assigned.
- Bis-(P-Hydroxy-Phenyl)-Pyridyl-2-Methane Glucuronide [extracellular space] <-> Bis-(P-Hydroxy-Phenyl)-Pyridyl-2-Methane Glucuronide [periplasm]. Bis-(P-Hydroxy-Phenyl)-Pyridyl-2-Methane Glucuronide diffusion extracellular to periplasm, no gene assigned.
- (Bis-(P-Hydroxyphenyl)-Pyridyl-2-Methane [extracellular space] <-> (Bis-(P-Hydroxyphenyl)-Pyridyl-2-Methane [periplasm]. (Bis-(P-Hydroxyphenyl)-Pyridyl-2-Methane diffusion extracellular to periplasm, no gene assigned.
- BILR 355 [extracellular space] <-> BILR 355 [periplasm]. BILR 355 diffusion extracellular to periplasm, no gene assigned.
- BILR M10 [extracellular space] <-> BILR M10 [periplasm]. BILR M10 diffusion extracellular to periplasm, no gene assigned.
- BILR M12 [extracellular space] <-> BILR M12 [periplasm]. BILR M12 diffusion extracellular to periplasm, no gene assigned.
- BILR M14 [extracellular space] <-> BILR M14 [periplasm]. BILR M14 diffusion extracellular to periplasm, no gene assigned.
- BILR M15 [extracellular space] <-> BILR M15 [periplasm]. BILR M15 diffusion extracellular to periplasm, no gene assigned.
- BILR M16 [extracellular space] <-> BILR M16 [periplasm]. BILR M16 diffusion extracellular to periplasm, no gene assigned.
- BILR M7 [extracellular space] <-> BILR M7 [periplasm]. BILR M7 diffusion extracellular to periplasm, no gene assigned.
- Brivudine [extracellular space] <-> Brivudine [periplasm]. Brivudine diffusion extracellular to periplasm, no gene assigned.
- Brivudine [periplasm] + H+ [periplasm] -> Brivudine [cytosol] + H+ [cytosol]. Brivudine transport in via proton symport, periplasmatic, no gene assigned.
- Bosentan Glucuronide [extracellular space] <-> Bosentan Glucuronide [periplasm]. Bosentan Glucuronide diffusion extracellular to periplasm, no gene assigned.
- Bosentan [extracellular space] <-> Bosentan [periplasm]. Bosentan diffusion extracellular to periplasm, no gene assigned.
- (E)-5-(2-Bromovinyl)Uracil [cytosol] -> (E)-5-(2-Bromovinyl)Uracil [periplasm]. (E)-5-(2-Bromovinyl)Uracil export, periplasmatic, no gene assigned.
- (E)-5-(2-Bromovinyl)Uracil [extracellular space] <-> (E)-5-(2-Bromovinyl)Uracil [periplasm]. (E)-5-(2-Bromovinyl)Uracil diffusion extracellular to periplasm, no gene assigned.
- Benzoic Acid Glucuronide [extracellular space] <-> Benzoic Acid Glucuronide [periplasm]. Benzoic Acid Glucuronide diffusion extracellular to periplasm, no gene assigned.
- benzoate [extracellular space] <-> benzoate [periplasm]. benzoate diffusion extracellular to periplasm, no gene assigned.
- calcium(2+) [extracellular space] <-> calcium(2+) [periplasm]. calcium(2+) diffusion extracellular to periplasm (EC 3.6.3.8), no gene assigned.
- calcium(2+) [periplasm] + Citrate [periplasm] + H+ [periplasm] <-> calcium(2+) [cytosol] + Citrate [cytosol] + H+ [cytosol]. citrate-ca2[c]:H+ symporter, periplasmatic, no gene assigned.
- Citrate [periplasm] + H+ [periplasm] + Mn2+ [periplasm] <-> Citrate [cytosol] + H+ [cytosol] + Mn2+ [cytosol]. Citrate transport in via Mn complex, periplasmatic, no gene assigned.
- S-carboxy ibuprofen glucuronide [extracellular space] <-> S-carboxy ibuprofen glucuronide [periplasm]. S-carboxy ibuprofen glucuronide diffusion extracellular to periplasm, no gene assigned.
- S-carboxy ibuprofen [extracellular space] <-> S-carboxy ibuprofen [periplasm]. S-carboxy ibuprofen diffusion extracellular to periplasm, no gene assigned.
- Cob(I)alamin [extracellular space] <-> Cob(I)alamin [periplasm]. Cob(I)alamin diffusion extracellular to periplasm, no gene assigned.
- ATP [cytosol] + Cob(I)alamin [periplasm] + H2O [cytosol] -> ADP [cytosol] + Cob(I)alamin [cytosol] + H+ [cytosol] + phosphate [cytosol]. Cob(1)alamin transport via ABC system, periplasmatic (EC 3.6.3.33), no gene assigned.
- Cob(II)alamin [extracellular space] <-> Cob(II)alamin [periplasm]. Cob(II)alamin diffusion extracellular to periplasm, no gene assigned.
- ATP [cytosol] + Cob(II)alamin [periplasm] + H2O [cytosol] -> ADP [cytosol] + Cob(II)alamin [cytosol] + H+ [cytosol] + phosphate [cytosol]. Cob(II)alamin transport via ABC system, periplasmatic, no gene assigned.
- Carbamazepine Glucuronide [extracellular space] <-> Carbamazepine Glucuronide [periplasm]. Carbamazepine Glucuronide diffusion extracellular to periplasm, no gene assigned.
- Carbamazepine [extracellular space] <-> Carbamazepine [periplasm]. Carbamazepine diffusion extracellular to periplasm, no gene assigned.
- ATP [cytosol] + Cadmium [cytosol] + H2O [cytosol] -> ADP [cytosol] + Cadmium [periplasm] + H+ [cytosol] + phosphate [cytosol]. cadmium transport out via ABC system, periplasmatic, no gene assigned.
- Cadmium [extracellular space] <-> Cadmium [periplasm]. Cadmium diffusion extracellular to periplasm, no gene assigned.
- CD6168 Glucuronide [extracellular space] <-> CD6168 Glucuronide [periplasm]. CD6168 Glucuronide diffusion extracellular to periplasm, no gene assigned.
- CD6168 [extracellular space] <-> CD6168 [periplasm]. CD6168 diffusion extracellular to periplasm, no gene assigned.
- cellobiose [extracellular space] <-> cellobiose [periplasm]. cellobiose diffusion extracellular to periplasm, no gene assigned.
- ATP [cytosol] + cellobiose [periplasm] + H2O [cytosol] -> ADP [cytosol] + cellobiose [cytosol] + H+ [cytosol] + phosphate [cytosol]. Cellobiose transport via ATP transporter, periplasmatic, no gene assigned.
- L-cysteinylglycine [extracellular space] <-> L-cysteinylglycine [periplasm]. L-cysteinylglycine diffusion extracellular to periplasm, no gene assigned.
- L-cysteinylglycine [periplasm] + 2 H+ [periplasm] -> L-cysteinylglycine [cytosol] + 2 H+ [cytosol]. Cys-Gly Transport in via Proton Symport, periplasmatic, no gene assigned.
- Chloramphenicol 3-Glucuronide [extracellular space] <-> Chloramphenicol 3-Glucuronide [periplasm]. Chloramphenicol 3-Glucuronide diffusion extracellular to periplasm, no gene assigned.
- Chloramphenicol [extracellular space] <-> Chloramphenicol [periplasm]. Chloramphenicol diffusion extracellular to periplasm, no gene assigned.
- Citrate [extracellular space] <-> Citrate [periplasm]. Citrate diffusion extracellular to periplasm, no gene assigned.
- Carboxycelecoxib Glucuronide [extracellular space] <-> Carboxycelecoxib Glucuronide [periplasm]. Carboxycelecoxib Glucuronide diffusion extracellular to periplasm, no gene assigned.
- Carboxycelecoxib [extracellular space] <-> Carboxycelecoxib [periplasm]. Carboxycelecoxib diffusion extracellular to periplasm, no gene assigned.
- Celecoxib Glucuronide [extracellular space] <-> Celecoxib Glucuronide [periplasm]. Celecoxib Glucuronide diffusion extracellular to periplasm, no gene assigned.
- Celecoxib [extracellular space] <-> Celecoxib [periplasm]. Celecoxib diffusion extracellular to periplasm, no gene assigned.
- Clopidogrel Carboxylic Acid [extracellular space] <-> Clopidogrel Carboxylic Acid [periplasm]. Clopidogrel Carboxylic Acid diffusion extracellular to periplasm, no gene assigned.
- Clopidogrel Acyl-Beta-D-Glucuronide [extracellular space] <-> Clopidogrel Acyl-Beta-D-Glucuronide [periplasm]. Clopidogrel Acyl-Beta-D-Glucuronide diffusion extracellular to periplasm, no gene assigned.
- Chloride [extracellular space] <-> Chloride [periplasm]. Chloride diffusion extracellular to periplasm, no gene assigned.
- Chloride [periplasm] <-> Chloride [cytosol]. Major Facilitator(MFS) TCDB:2.A.1.14.6, periplasmatic, no gene assigned.
- CO2 [extracellular space] <-> CO2 [periplasm]. carbon dioxide diffusion extracellular to periplasm, no gene assigned.
- CO2 [periplasm] <-> CO2 [cytosol]. CO2 Transporter via Diffusion, periplasmatic, no gene assigned.
- Co2+ [extracellular space] <-> Co2+ [periplasm]. Co2+ diffusion extracellular to periplasm, no gene assigned.
- ATP [cytosol] + Co2+ [periplasm] + H2O [cytosol] -> ADP [cytosol] + Co2+ [cytosol] + H+ [cytosol] + phosphate [cytosol]. Cobalt transport via ABC system, periplasmatic, no gene assigned.
- chromate [cytosol] + H+ [periplasm] <-> chromate [periplasm] + H+ [cytosol]. chromate transport out via proton antiport, periplasmatic, no gene assigned.
- chromate [extracellular space] <-> chromate [periplasm]. chromate diffusion extracellular to periplasm, no gene assigned.
- cerivastatin-M1 [extracellular space] <-> cerivastatin-M1 [periplasm]. cerivastatin-M1 diffusion extracellular to periplasm, no gene assigned.
- cerivastatin-M23 [extracellular space] <-> cerivastatin-M23 [periplasm]. cerivastatin-M23 diffusion extracellular to periplasm, no gene assigned.
- crotonobetaine [extracellular space] <-> crotonobetaine [periplasm]. crotonobetaine diffusion extracellular to periplasm, no gene assigned.
- ATP [cytosol] + crotonobetaine [periplasm] + H2O [cytosol] -> ADP [cytosol] + crotonobetaine [cytosol] + H+ [cytosol] + phosphate [cytosol]. Crotono-betaine ABC transport, periplasmatic, no gene assigned.
- Cu2+ [extracellular space] <-> Cu2+ [periplasm]. Cu2+ diffusion extracellular to periplasm, no gene assigned.
- ATP [cytosol] + Cu2+ [periplasm] + H2O [cytosol] -> ADP [cytosol] + Cu2+ [cytosol] + H+ [cytosol] + phosphate [cytosol]. Copper transport via ABC system, periplasmatic, no gene assigned.
- ATP [cytosol] + Cu2+ [cytosol] + H2O [cytosol] -> ADP [cytosol] + Cu2+ [periplasm] + H+ [cytosol] + phosphate [cytosol]. Copper export via ATPase, periplasmatic, no gene assigned.
- cerivastatin-M1-glucuronide [extracellular space] <-> cerivastatin-M1-glucuronide [periplasm]. cerivastatin-M1-glucuronide diffusion extracellular to periplasm, no gene assigned.
- cerivastatin-M23-glucuronide [extracellular space] <-> cerivastatin-M23-glucuronide [periplasm]. cerivastatin-M23-glucuronide diffusion extracellular to periplasm, no gene assigned.